# Mismatch repair - Pelolinea submarina
KEGG pathway psub03430
Organism: Pelolinea submarina (Prokaryotes > Bacteria > Chloroflexota > Pelolinea)
Projected from a reference pathway through KEGG orthologs, so not all of it need apply to this organism.
Class: Genetic Information Processing > Replication and repair

[Genes]
- Pelsub_P1677: DNA ligase (NAD+) [K01972; EC 6.5.1.2]
- Pelsub_P0027: DNA polymerase III subunit alpha [K02337; EC 2.7.7.7]
- Pelsub_P0255: DNA polymerase III subunit beta [K02338; EC 2.7.7.7]
- Pelsub_P0282: DNA polymerase III subunit delta [K02340; EC 2.7.7.7]
- Pelsub_P0353: DNA polymerase III subunit delta' [K02341; EC 2.7.7.7]
- Pelsub_P2585: DNA polymerase III subunit gamma/tau [K02343; EC 2.7.7.7]
- Pelsub_P0166: single-strand DNA-binding protein [K03111]
- Pelsub_P0299: single-strand DNA-binding protein [K03111]
- Pelsub_P0130: exodeoxyribonuclease VII large subunit [K03601; EC 3.1.11.6]
- Pelsub_P0129: exodeoxyribonuclease VII small subunit [K03602; EC 3.1.11.6]
- Pelsub_P0346: DNA helicase II/ATP-dependent DNA helicase PcrA [K03657; EC 5.6.2.4]
- Pelsub_P1157: DNA helicase II/ATP-dependent DNA helicase PcrA [K03657; EC 5.6.2.4]
- Pelsub_P1991: DNA helicase II/ATP-dependent DNA helicase PcrA [K03657; EC 5.6.2.4]
